Organism: Buttiauxella izardii. Proteins placed by automatic annotation (unreviewed entries).

Member: cysteine desulfurase (EC 2.8.1.7). Genes: iscS (D6029_13650, A0A3A5JR23)
  (sulfur carrier)-H + L-cysteine = (sulfur carrier)-SH + L-alanine [RHEA:43892]
Member: cysteine desulfurase (EC 2.8.1.7); selenocysteine lyase (EC 4.4.1.16). Genes: sufS (D6029_04435, A0A3A5JY08)
  (sulfur carrier)-H + L-cysteine = (sulfur carrier)-SH + L-alanine [RHEA:43892]
  L-selenocysteine + AH2 = hydrogenselenide + L-alanine + A + H(+) [RHEA:11632]
Other members. Genes: sufE (D6029_04440, A0A3A5JVH3)

Pathway: iron-sulfur cluster biosynthesis (cofactor biosynthesis) in Buttiauxella izardii.
